Virion - Lassa virus and SFTS virus - Chiloscyllium punctatum (brownbanded bambooshark)
KEGG pathway cpun03273
Organism: Chiloscyllium punctatum (brownbanded bambooshark) (Eukaryotes > Animals > other Vertebrates > Cartilaginous fishes)
Projected from a reference pathway through KEGG orthologs, so not all of it need apply to this organism.
Class: Genetic Information Processing > Information processing in viruses

Genes:
  dag1 (140483903): dystroglycan 1 [K06265]
  140478843: transferrin receptor protein 1-like [K06503]
  lamp1a (140486077): (RefSeq) lysosome-associated membrane glycoprotein 1a [K06528]
  140492634: macrosialin-like [K06528]
  lamp2 (140495930): (RefSeq) lysosome-associated membrane glycoprotein 2 isoform X1 [K06528]
  140467901: uncharacterized protein isoform X1 [K06563]
  140467904: CD209 antigen-like protein C [K06563]
  140467906: uncharacterized protein [K06563]
  140463907: myosin-10 isoform X1 [K10352]
  myh11b (140464714): (RefSeq) myosin-11 isoform X1 [K10352]
  140489198: myosin-9-like isoform X1 [K10352]
  pcdh7b (140469985): protocadherin delta 1 [K16498]
  140481574: protocadherin delta 1 [K16498]
  pcdh20 (140481655): protocadherin delta 1 [K16498]
  140491840: protocadherin delta 1 [K16498]
  pcdh11 (140495689): protocadherin delta 1 [K16498]
  140495690: protocadherin delta 1 [K16498]
